A KEGG organism pathway
Organism: Ornithinimicrobium cryptoxanthini (Prokaryotes > Bacteria > Actinomycetota > Ornithinimicrobium)
Derived from the reference map by orthology, which does not show that the pathway is active here.

## Reactions
Thiamin monophosphate => Thiamin diphosphate. ATP + Thiamin monophosphate <=> ADP + Thiamin diphosphate (R00617, EC 2.7.4.16). Catalysed by thiamine-monophosphate kinase: thiL (NF557_11340).
Thiamin monophosphate => Thiamine. Thiamin monophosphate + H2O <=> Thiamine + Orthophosphate (R02135, EC 3.1.3.100). Catalysed by ribosome biogenesis GTPase / thiamine phosphate phosphatase: rsgA (NF557_04340).
Thiamin diphosphate => Thiamin monophosphate. Thiamin diphosphate + H2O <=> Thiamin monophosphate + Orthophosphate (R00615, EC 3.6.1.-). Catalysed by ribosome biogenesis GTPase / thiamine phosphate phosphatase: rsgA.
Thiamin diphosphate => Thiamin triphosphate. Thiamin diphosphate + ADP <=> Thiamin triphosphate + AMP (R11319, EC 2.7.4.3). Catalysed by adenylate kinase: NF557_03700.
D-Glyceraldehyde 3-phosphate + Pyruvate => 1-Deoxy-D-xylulose 5-phosphate. Pyruvate + D-Glyceraldehyde 3-phosphate <=> 1-Deoxy-D-xylulose 5-phosphate + CO2 (R05636, EC 2.2.1.7). Catalysed by 1-deoxy-D-xylulose-5-phosphate synthase: dxs (NF557_07010).
[Enzyme]-cysteine + L-Cysteine => [Enzyme]-S-sulfanylcysteine. [Enzyme]-cysteine + L-Cysteine <=> [Enzyme]-S-sulfanylcysteine + L-Alanine (R07460, EC 2.8.1.7). Catalysed by cysteine desulfurase: NF557_13400.

The pathway described above: Thiamine metabolism - Ornithinimicrobium cryptoxanthini
KEGG pathway ocp00730
Class: Metabolism > Metabolism of cofactors and vitamins
